Organism: Arabidopsis thaliana
Source: MapMan bin assignment (MapMan store resource 532)

Genes assigned to this bin (1):
- DRL1

MapMan bin: RNA biosynthesis > RNA polymerase II-dependent transcription > transcription elongation > ELONGATOR transcription elongation complex > associated regulatory component DRL1
Identifier: 15.3.5.2.7
Parent bin: RNA biosynthesis > RNA polymerase II-dependent transcription > transcription elongation > ELONGATOR transcription elongation complex
